# Solute transport > carrier-mediated transport > DMT superfamily > NST-TPT group

Organism: Chenopodium quinoa
Source: MapMan bin assignment (PLAZA 5.0)

Solute transport > carrier-mediated transport > DMT superfamily > NST-TPT group > phosphometabolite transporter (TPT/PPT/GPT/XPT) (12):
- LOC110693671 (triose phosphate/phosphate translocator, chloroplastic-like)
- LOC110736984 (phosphoenolpyruvate/phosphate translocator 2, chloroplastic-like)
- LOC110721006 (glucose-6-phosphate/phosphate translocator 2, chloroplastic-like)
- AUR62005067
- AUR62030951
- AUR62038022
- AUR62021989
- AUR62031073
- LOC110700382 (phosphoenolpyruvate/phosphate translocator 1, chloroplastic-like)
- AUR62014514
- AUR62012665
- AUR62015698

Solute transport > carrier-mediated transport > DMT superfamily > NST-TPT group > nucleotide sugar transporter (UAfT) (10):
- AUR62037933
- LOC110687621 (probable sugar phosphate/phosphate translocator At2g25520)
- AUR62016150
- AUR62030632
- LOC110725651 (probable sugar phosphate/phosphate translocator At2g25520)
- AUR62041787
- LOC110696592 (probable sugar phosphate/phosphate translocator At3g17430)
- AUR62024910
- LOC110732052 (probable sugar phosphate/phosphate translocator At3g17430)
- AUR62011124

Solute transport > carrier-mediated transport > DMT superfamily > NST-TPT group > nucleotide sugar transporter (UUAT) (8):
AUR62010543, AUR62012191, AUR62017352, AUR62024503, LOC110683394, LOC110688332, LOC110699216, LOC110707333

Solute transport > carrier-mediated transport > DMT superfamily > NST-TPT group > phosphometabolite transporter (KVAG) (2):
- LOC110706704 (UDP-galactose transporter 1-like)
- LOC110709752 (UDP-galactose transporter 1-like)

Solute transport > carrier-mediated transport > DMT superfamily > NST-TPT group > nucleotide sugar transporter (URGT/UXT) (11):
LOC110699105 AUR62035195 LOC110712362 LOC110684221 AUR62028792 AUR62030966 LOC110704470 AUR62017956 LOC110700396 LOC110682064 LOC110684648

Solute transport > carrier-mediated transport > DMT superfamily > NST-TPT group > nucleotide sugar transporter (GONST1/2/3/4) (8):
AUR62011056, AUR62003564, LOC110683432, LOC110729114, AUR62017878, AUR62012302, LOC110687635, LOC110699330

Solute transport > carrier-mediated transport > DMT superfamily > NST-TPT group > nucleotide sugar transporter (UTR1/5) (8):
AUR62014952 AUR62028815 AUR62029186 AUR62033370 AUR62035919 AUR62035920 LOC110712158 LOC110714261

Solute transport > carrier-mediated transport > DMT superfamily > NST-TPT group > nucleotide sugar transporter (UTR6) (2):
- AUR62002604
- AUR62030022

Solute transport > carrier-mediated transport > DMT superfamily > NST-TPT group > nucleotide sugar transporter (CSTLP) (4):
LOC110681935, AUR62019800, AUR62010803, AUR62010182

Solute transport > carrier-mediated transport > DMT superfamily > NST-TPT group > nucleotide sugar transporter (UTR7) (7):
AUR62011170, AUR62012373, AUR62013314, AUR62014247, AUR62020293, AUR62031527, AUR62037706

Solute transport > carrier-mediated transport > DMT superfamily > NST-TPT group > nucleotide sugar transporter (ROCK) (2):
LOC110682209, LOC110717408

Identifier: 24.2.1.1
Parent bin: Solute transport > carrier-mediated transport > DMT superfamily
Child terms with annotated genes: Solute transport > carrier-mediated transport > DMT superfamily > NST-TPT group > phosphometabolite transporter (TPT/PPT/GPT/XPT) (12); Solute transport > carrier-mediated transport > DMT superfamily > NST-TPT group > nucleotide sugar transporter (UAfT) (10); Solute transport > carrier-mediated transport > DMT superfamily > NST-TPT group > nucleotide sugar transporter (UUAT) (8); Solute transport > carrier-mediated transport > DMT superfamily > NST-TPT group > phosphometabolite transporter (KVAG) (2); Solute transport > carrier-mediated transport > DMT superfamily > NST-TPT group > nucleotide sugar transporter (URGT/UXT) (11); Solute transport > carrier-mediated transport > DMT superfamily > NST-TPT group > nucleotide sugar transporter (GONST1/2/3/4) (8); Solute transport > carrier-mediated transport > DMT superfamily > NST-TPT group > nucleotide sugar transporter (UTR1/5) (8); Solute transport > carrier-mediated transport > DMT superfamily > NST-TPT group > nucleotide sugar transporter (UTR6) (2); Solute transport > carrier-mediated transport > DMT superfamily > NST-TPT group > nucleotide sugar transporter (CSTLP) (4); Solute transport > carrier-mediated transport > DMT superfamily > NST-TPT group > nucleotide sugar transporter (UTR7) (7); Solute transport > carrier-mediated transport > DMT superfamily > NST-TPT group > nucleotide sugar transporter (ROCK) (2)
